L-proline biosynthesis in Maritimibacter alkaliphilus HTCC2654

Class: Amino-acid biosynthesis. Proteins placed by automatic annotation (unreviewed entries).

Sub-pathway: L-glutamate 5-semialdehyde from L-glutamate
Step 1 of 2: glutamate 5-kinase (EC 2.7.2.11). Genes: proB (RB2654_04536, A3VKE2)
  L-glutamate + ATP = L-glutamyl 5-phosphate + ADP [RHEA:14877]
Step 2 of 2: glutamate-5-semialdehyde dehydrogenase (EC 1.2.1.41). Genes: proA (RB2654_04531, A3VKE1)
  L-glutamate 5-semialdehyde + phosphate + NADP(+) = L-glutamyl 5-phosphate + NADPH + H(+) [RHEA:19541]

Sub-pathway: L-proline from L-glutamate 5-semialdehyde
Step 1 of 1: pyrroline-5-carboxylate reductase (EC 1.5.1.2). Genes: proC (RB2654_17006, A3VBQ6)
  L-proline + NADP(+) = (S)-1-pyrroline-5-carboxylate + NADPH + 2 H(+) [RHEA:14109]
  L-proline + NAD(+) = (S)-1-pyrroline-5-carboxylate + NADH + 2 H(+) [RHEA:14105]
